Organism: Monosporascus ibericus. Proteins placed by automatic annotation (unreviewed entries).

Sub-pathway: myo-inositol from D-glucose 6-phosphate
Step 1 of 2: inositol-3-phosphate synthase (EC 5.5.1.4). Genes: DL764_007664 (A0A4Q4T282)
  D-glucose 6-phosphate = 1D-myo-inositol 3-phosphate [RHEA:10716]
Step 2 of 2: inositol-phosphate phosphatase (EC 3.1.3.25). Genes: DL764_005483 (A0A4Q4TCC4)
  a myo-inositol phosphate + H2O = myo-inositol + phosphate [RHEA:24056]

Pathway: myo-inositol biosynthesis (polyol metabolism) in Monosporascus ibericus.
